Organism: Kosakonia quasisacchari. Proteins placed by automatic annotation (unreviewed entries).

Sub-pathway: 4-aminobutanal from putrescine (transaminase route)
Step 1 of 1: putrescine--2-oxoglutarate transaminase (EC 2.6.1.82); diamine transaminase (EC 2.6.1.29). Genes: ygjG (E0L21_05935, A0A4R0HSU6)
  putrescine + 2-oxoglutarate = 1-pyrroline + L-glutamate + H2O [RHEA:12268]
  cadaverine + 2-oxoglutarate = 5-aminopentanal + L-glutamate [RHEA:61624]
  an alkane-alpha,omega-diamine + 2-oxoglutarate = an omega-aminoaldehyde + L-glutamate [RHEA:18217]

Sub-pathway: 4-aminobutanoate from 4-aminobutanal
Step 1 of 1: aminobutyraldehyde dehydrogenase (EC 1.2.1.19). Genes: patD (E0L21_13610, A0A4R0H830)
  4-aminobutanal + NAD(+) + H2O = 4-aminobutanoate + NADH + 2 H(+) [RHEA:19105]
  5-aminopentanal + NAD(+) + H2O = 5-aminopentanoate + NADH + 2 H(+) [RHEA:61632]

Pathway: putrescine degradation (amine and polyamine degradation) in Kosakonia quasisacchari.
